# Carbohydrate metabolism > nucleotide sugar biosynthesis > GDP-D-mannose biosynthesis

Organism: Glycine max
Source: MapMan bin assignment (MapMan store resource 533)

Carbohydrate metabolism > nucleotide sugar biosynthesis > GDP-D-mannose biosynthesis > GDP-D-mannose pyrophosphorylase (VTC1) (4):
GMP1 GMP2 LOC100808375 LOC100818016

Carbohydrate metabolism > nucleotide sugar biosynthesis > GDP-D-mannose biosynthesis > GDP-D-mannose pyrophosphorylase activator (KONJAC) (3):
LOC100782402, LOC100780801, LOC100817201

Carbohydrate metabolism > nucleotide sugar biosynthesis > GDP-D-mannose biosynthesis > GDP-D-mannose pyrophosphohydrolase (NUDT9) (2):
glyma.u033100, LOC100809516

Identifier: 3.13.1
Parent bin: Carbohydrate metabolism > nucleotide sugar biosynthesis
Child terms with annotated genes: Carbohydrate metabolism > nucleotide sugar biosynthesis > GDP-D-mannose biosynthesis > GDP-D-mannose pyrophosphorylase (VTC1) (4); Carbohydrate metabolism > nucleotide sugar biosynthesis > GDP-D-mannose biosynthesis > GDP-D-mannose pyrophosphorylase activator (KONJAC) (3); Carbohydrate metabolism > nucleotide sugar biosynthesis > GDP-D-mannose biosynthesis > GDP-D-mannose pyrophosphohydrolase (NUDT9) (2)
